One subsystem of EMBL GEMs Algoriphagus resistens NH1, a genome-scale metabolic model of Algoriphagus resistens NH1: 3 reactions and 3 genes.
The model file names no subsystems; reactions are grouped by the subsystem or pathway that their identifiers have in BiGG, VMH, KEGG or MetaCyc, so a group may be only a fragment of its pathway.

1. Adenosine 5'-phosphosulfate reductase;, EC 1.8.4.10
   Adenosine 5'-phosphosulfate + Reduced thioredoxin => AMP + 2 H+ + Sulfite + Oxidized thioredoxin  (cytosol)
   Genes: WP_057936804.1

2. Sulfite reductase (NADPH2), EC 1.8.1.2
   5 H+ + 3 NADPH + Sulfite => 3 H2O + Hydrogen sulfide + 3 NADP+  (cytosol)
   Genes: WP_057936801.1 and WP_057939413.1

3. Sulfite reductase (menaquinol) periplasmic
   3 Menaquinol 8 [cytosol] + 2 H+ [periplasm] + Sulfite [periplasm] => 3 Menaquinone 8 [cytosol] + 3 H2O [periplasm] + Hydrogen sulfide [periplasm]

Subsystem: Sulfur metabolism